Organism: Zea mays
Source: MapMan bin assignment (PLAZA 5.0)

Metallothionein (3):
Zm00001eb124380, Zm00001eb124800, Zm00001eb335880

MapMan bin: External stimuli response > toxic compounds > heavy metal
Identifier: 26.7.1
Parent bin: External stimuli response > toxic compounds
Child terms with annotated genes: External stimuli response > toxic compounds > heavy metal > metallothionein (3)
